Organism: Dictyobacter aurantiacus. Proteins placed by automatic annotation (unreviewed entries).

Member: phosphoenolpyruvate guanylyltransferase (EC 2.7.7.105). Genes: fbiD (KDAU_02440, A0A401Z7U8)
  phosphoenolpyruvate + GTP + H(+) = enolpyruvoyl-2-diphospho-5'-guanosine + diphosphate [RHEA:30519]

Pathway: coenzyme F420 biosynthesis (cofactor biosynthesis) in Dictyobacter aurantiacus.
